Nitrotoluene degradation - Aliivibrio wodanis
KEGG pathway awd00633
Organism: Aliivibrio wodanis (Prokaryotes > Bacteria > other Gammaproteobacteria > Aliivibrio)
Genes are placed on KEGG's reference pathway by orthology. The organism may not use every step.
Class: Metabolism > Xenobiotics biodegradation and metabolism

Reactions
- Trinitrotoluene => 4-Hydroxylamino-2,6-dinitrotoluene. Trinitrotoluene + 2 NADPH + 2 H+ <=> 4-Hydroxylamino-2,6-dinitrotoluene + 2 NADP+ + H2O (R08014, EC 1.-.-.-). Catalysed by N-ethylmaleimide reductase: AWOD_II_0078.
- Trinitrotoluene => 4-Hydroxylamino-2,6-dinitrotoluene. Trinitrotoluene + 2 NADH + 2 H+ <=> 4-Hydroxylamino-2,6-dinitrotoluene + 2 NAD+ + H2O (R08017, EC 1.-.-.-). Catalysed by N-ethylmaleimide reductase: AWOD_II_0078.
- Trinitrotoluene => 2-Hydroxylamino-4,6-dinitrotoluene. Trinitrotoluene + 2 NADH + 2 H+ <=> 2-Hydroxylamino-4,6-dinitrotoluene + 2 NAD+ + H2O (R08042, EC 1.-.-.-). Catalysed by N-ethylmaleimide reductase: AWOD_II_0078.
